MapMan bin: Vesicle trafficking > endocytic trafficking > Retromer-mediated protein recycling > BLOC-1 regulatory complex
Species: Ceratophyllum demersum
Database: MapMan bin assignment (PLAZA 5.0)
Identifier: 22.4.2.4
Parent bin: Vesicle trafficking > endocytic trafficking > Retromer-mediated protein recycling
Child terms with annotated genes: Vesicle trafficking > endocytic trafficking > Retromer-mediated protein recycling > BLOC-1 regulatory complex > component BLOS1 (1); Vesicle trafficking > endocytic trafficking > Retromer-mediated protein recycling > BLOC-1 regulatory complex > component BLOS2 (1)

Vesicle trafficking > endocytic trafficking > Retromer-mediated protein recycling > BLOC-1 regulatory complex > component BLOS1 (1):
- CDE06G1730

Vesicle trafficking > endocytic trafficking > Retromer-mediated protein recycling > BLOC-1 regulatory complex > component BLOS2 (1):
- CDE10G0042
